Myo-inositol degradation into D-glucuronate in Melospiza melodia

Class: Polyol metabolism. Proteins placed by automatic annotation (unreviewed entries).

Sub-pathway: D-glucuronate from myo-inositol
Step 1 of 1: inositol oxygenase (EC 1.13.99.1). Genes: Miox (MELMEL_R15635, A0A7K4PMY1)
  myo-inositol + O2 = D-glucuronate + H2O + H(+) [RHEA:23696]
